Organism: Zea mays P39
Source: MaizeGDB_E2P2_P39 E2P2 pathway table (computationally predicted pathway/genome database)

Steps:
1. 2 H2O + UTP => 2 H+ + 2 phosphate + UMP (EC 3.6.1.5)
   enzyme: apyrase, encoded by Zm00040ab016680, Zm00040ab043680, Zm00040ab118940, Zm00040ab119980, Zm00040ab179170, Zm00040ab209120, Zm00040ab233550, Zm00040ab252610, Zm00040ab257460, Zm00040ab308820, Zm00040ab352230, Zm00040ab376550, Zm00040ab416790, Zm00040ab431110, Zm00040ab441600, Zm00040ab459470
   follows step 5
2. UDP + H2O => phosphate + UMP + H+ (EC 3.6.1.6)
   no enzyme is linked to this step in the database
   follows step 3
3. ATP + UMP => ADP + UDP (EC 2.7.4.22, 2.7.4.14)
   enzyme: UMP kinase, encoded by Zm00040ab090060, Zm00040ab150070, Zm00040ab386080
   follows step 1
4. H2O + UTP => H+ + phosphate + UDP (EC 3.6.1.15)
   enzyme: nucleoside-triphosphate phosphatase, encoded by Zm00040ab002850, Zm00040ab019540, Zm00040ab043680, Zm00040ab416790
   follows step 5
5. ATP + UDP => ADP + UTP (EC 2.7.4.6)
   enzyme: nucleoside-diphosphate kinase, encoded by Zm00040ab025190, Zm00040ab194850, Zm00040ab316930, Zm00040ab342650, Zm00040ab367750, Zm00040ab436280, Zm00040ab436420, Zm00040ab436990
   follows step 3
6. ATP + UTP + L-glutamine + H2O => 2 H+ + ADP + phosphate + CTP + L-glutamate (EC 6.3.4.2)
   enzyme: CTP synthase (glutamine hydrolyzing), encoded by Zm00040ab122930, Zm00040ab146920, Zm00040ab168490, Zm00040ab172650, Zm00040ab306580, Zm00040ab315520, Zm00040ab366430, Zm00040ab381850, Zm00040ab382950
7. H2O + CTP => H+ + phosphate + CDP (EC 3.6.1.15)
   enzyme: nucleoside-triphosphate phosphatase, encoded by Zm00040ab002850, Zm00040ab019540, Zm00040ab043680, Zm00040ab416790
8. ADP + CTP => ATP + CDP (EC 2.7.4.6)
   enzyme: nucleoside-diphosphate kinase, encoded by Zm00040ab025190, Zm00040ab194850, Zm00040ab316930, Zm00040ab342650, Zm00040ab367750, Zm00040ab436280, Zm00040ab436420, Zm00040ab436990
   follows step 6
9. CDP + H2O => phosphate + CMP + H+ (EC 3.6.1.6)
   enzyme: nucleoside diphosphate phosphatase, encoded by Zm00040ab019540, Zm00040ab308820, Zm00040ab397400, Zm00040ab416790
   follows step 7, 11
10. 2 H2O + CTP => 2 H+ + 2 phosphate + CMP (EC 3.6.1.5)
   enzyme: apyrase, encoded by Zm00040ab016680, Zm00040ab043680, Zm00040ab118940, Zm00040ab119980, Zm00040ab179170, Zm00040ab209120, Zm00040ab233550, Zm00040ab252610, Zm00040ab257460, Zm00040ab308820, Zm00040ab352230, Zm00040ab376550, Zm00040ab416790, Zm00040ab431110, Zm00040ab441600, Zm00040ab459470
   follows step 6
11. ATP + CMP <=> ADP + CDP (EC 2.7.4.14, 2.7.4.25)
   enzyme: UMP/CMP kinase, encoded by Zm00040ab206140, Zm00040ab273930, Zm00040ab286080, Zm00040ab445990
   follows step 9

Genes (43): Zm00040ab016680, Zm00040ab043680, Zm00040ab118940, Zm00040ab119980, Zm00040ab179170, Zm00040ab209120, Zm00040ab233550, Zm00040ab252610, Zm00040ab257460, Zm00040ab308820, Zm00040ab352230, Zm00040ab376550, Zm00040ab416790, Zm00040ab431110, Zm00040ab441600, Zm00040ab459470, Zm00040ab090060, Zm00040ab150070, Zm00040ab386080, Zm00040ab002850, Zm00040ab019540, Zm00040ab025190, Zm00040ab194850, Zm00040ab316930, Zm00040ab342650, Zm00040ab367750, Zm00040ab436280, Zm00040ab436420, Zm00040ab436990, Zm00040ab122930, Zm00040ab146920, Zm00040ab168490, Zm00040ab172650, Zm00040ab306580, Zm00040ab315520, Zm00040ab366430, Zm00040ab381850, Zm00040ab382950, Zm00040ab397400, Zm00040ab206140, Zm00040ab273930, Zm00040ab286080, Zm00040ab445990

Pathway name: pyrimidine ribonucleotides interconversion

Identifier: PWY-5687
Synonyms: pyrimidine biosynthesis
Pathway class: Pyrimidine Nucleotide Biosynthesis
Linked pathways: UMP -> UMP biosynthesis I

Summary (from the reference record of this pathway):
General Background Pyrimidine and purine nucleotides represent fundamental compounds central to both primary metabolism and many aspects of secondary plant metabolism. Involved in many cellular processes, pyrimidines are considered of vital importance for growth, development and reproduction [PMID 16669783, 9576794]. The de novo biosynthesis of pyrimidine ribonucleotides gives rise to uridine-5'-phosphate (UMP) from which all other pyrimidines within the cell are derived. Further phosphotransfer and nucleotide modification reactions (illustrated in this pathway) convert the monophosphate to diphosphate and triphosphate nucleotides. UDP is of special importance as it serves as a glycosyl carrier in a plethora of reactions involved in many primary and secondary metabolism pathways. About This Pathway The pyrimidine nucleotide metabolism enclosing phosphotransfer and nucleotide modification routes appears to connect to a network of interacting metabolic pathways involved in growth and development which is not well understood [PMID 15561724]. The first enzyme of the pathway, uridylate kinase, catalyzes the phosphorylation of UMP to form UDP. The enzyme from plants catalyzes both the formation of UDP and CDP from their corresponding monophosphates, and was thus named UMP/CMP kinase [PMID 15604701]. The conserved glycine-rich sequence GGPG(S/A)GK, a hallmark for all eukaryotic monophosphokinases [PMID 17143579], has been found of significant importance for ATP binding and enzyme catalysis [PMID 1303803]. The next enzyme in the pathway, nucleoside diphosphate kinase (NDK), catalyzes a reaction in which the terminal phosphate of a nucleoside-triphosphate is transferred to a nucleoside-diphosphate - in this case, the transfer of a phosphate from ATP to UDP, forming UTP. The enzyme has a broad substrate specificity, and is involved in the biosynthesis of several nucleoside-triphosphates, including formation of CTP from CDP. In Arabidopsis thaliana the enzyme is encoded by a small gene family and has been demonstrated to mediate polar auxin transport in plants [PMID 15927941] and interact with other proteins conferring stress tolerance [PMID 12506203]. Interconversion between thymidine and cytidine nucleosides is made possible by the glutamine (or ammonia)-dependnet enzyme CTP synthetase.
